Organism: Flavimobilis soli. Proteins placed by automatic annotation (unreviewed entries).

Sub-pathway: thiamine diphosphate from thiamine phosphate
Step 1 of 1: thiamine-phosphate kinase (EC 2.7.4.16). Genes: thiL (ATL41_2560, A0A2A9EFS4)
  thiamine phosphate + ATP = thiamine diphosphate + ADP [RHEA:15913]

Not placed at a step:
Member: pyridoxal kinase (EC 2.7.1.35). Genes: ATL41_1880 (A0A2A9EFV1)
  pyridoxal + ATP = pyridoxal 5'-phosphate + ADP + H(+) [RHEA:10224]

Pathway: thiamine diphosphate biosynthesis (cofactor biosynthesis) in Flavimobilis soli.
